Pathway: Glutathione metabolism - Acidiferrobacter thiooxydans
KEGG pathway aty00480
Organism: Acidiferrobacter thiooxydans (Prokaryotes > Bacteria > other Gammaproteobacteria > Acidiferrobacter)
Derived from the reference map by orthology, which does not show that the pathway is active here.
Only part of this genome's gene assignments is listed here.
Class: Metabolism > Metabolism of other amino acids

## Glutathione biosynthesis, glutamate => glutathione (module M00118, complete in this genome)
Step 1: L-Glutamate => gamma-L-Glutamyl-L-cysteine. ATP + L-Glutamate + L-Cysteine <=> ADP + Orthophosphate + gamma-L-Glutamyl-L-cysteine (R00894, EC 6.3.2.2). Catalysed by glutamate---cysteine ligase: gshA (A9R16_002360).
Step 2: gamma-L-Glutamyl-L-cysteine => Glutathione. ATP + gamma-L-Glutamyl-L-cysteine + Glycine <=> ADP + Orthophosphate + Glutathione (R00497, EC 6.3.2.3). Catalysed by glutathione synthase: gshB (A9R16_002355).

## Further reactions
NADPH + Glutathione disulfide => NADP+ + Glutathione. 2 Glutathione + NADP+ <=> Glutathione disulfide + NADPH + H+ (R00115, EC 1.8.1.7). Catalysed by glutathione reductase (NADPH): gorA (A9R16_010075).
Glutathione => Glutathione disulfide. Hydrogen peroxide + 2 Glutathione <=> Glutathione disulfide + 2 H2O (R00274, EC 1.11.1.9). Catalysed by glutathione peroxidase: A9R16_011150.
Cys-Gly => Glycine + L-Cysteine. Cys-Gly + H2O <=> L-Cysteine + Glycine (R00899, EC 3.4.11.1). Catalysed by leucyl aminopeptidase: A9R16_004360, A9R16_012630.
RX + Glutathione => R-S-Glutathione. RX + Glutathione <=> Halide + R-S-Glutathione (R03522, EC 2.5.1.18). Catalysed by glutathione S-transferase: A9R16_007500, A9R16_010800, A9R16_011030, A9R16_011690, gstA (A9R16_014855).
R-S-Cysteinylglycine => S-Substituted L-cysteine + Glycine. R-S-Cysteinylglycine + H2O <=> S-Substituted L-cysteine + Glycine (R04951, EC 3.4.11.1). Catalysed by leucyl aminopeptidase: A9R16_004360, A9R16_012630.
Glutathione => Glutathione disulfide. 2 Glutathione + ROOH <=> Glutathione disulfide + H2O + ROH (R12578, EC 1.11.1.27). Catalysed by glutathione-dependent peroxiredoxin: A9R16_010070.
NADP+ => NADPH. Isocitrate + NADP+ <=> 2-Oxoglutarate + CO2 + NADPH + H+ (R00267, EC 1.1.1.42). Catalysed by isocitrate dehydrogenase: icd (A9R16_009565).
NADP+ => NADPH. 6-Phospho-D-gluconate + NADP+ <=> D-Ribulose 5-phosphate + CO2 + NADPH + H+ (R01528, EC 1.1.1.44). Catalysed by 6-phosphogluconate dehydrogenase: gnd (A9R16_010550).
NADP+ => NADPH. beta-D-Glucose 6-phosphate + NADP+ <=> D-Glucono-1,5-lactone 6-phosphate + NADPH + H+ (R02736, EC 1.1.1.363, 1.1.1.49). Catalysed by glucose-6-phosphate 1-dehydrogenase: zwf (A9R16_002485).
Putrescine => Spermidine. S-Adenosylmethioninamine + Putrescine <=> 5'-Methylthioadenosine + Spermidine (R01920, EC 2.5.1.16). Catalysed by spermidine synthase: speE (A9R16_014750).
Cadaverine => Aminopropylcadaverine. S-Adenosylmethioninamine + Cadaverine <=> 5'-Methylthioadenosine + Aminopropylcadaverine (R08359, EC 2.5.1.16). Catalysed by spermidine synthase: speE.

## Modules complete in this genome
Glutathione biosynthesis, glutamate => glutathione (M00118)
